RNA processing > RNA surveillance > exosome complex > EXO9 core complex > component RRP4
Sequoiadendron giganteum, MapMan bin assignment (PLAZA 5.0)

Identifier: 16.4.1.1.7
Parent bin: RNA processing > RNA surveillance > exosome complex > EXO9 core complex

Genes assigned to this bin (1):
- SEGI_29460
